Organism: Candidatus Planktophila limnetica. Proteins placed by automatic annotation (unreviewed entries).

Other members. Genes: efp (PHILAsVB114_03270, A0A249LFF9)

Pathway: polypeptide chain elongation (protein biosynthesis) in Candidatus Planktophila limnetica.
